# Phosphonate and phosphinate metabolism - Saccharomyces eubayanus
KEGG pathway seub00440
Organism: Saccharomyces eubayanus (Eukaryotes > Fungi > Ascomycetes > Saccharomycetes)
Projected from a reference pathway through KEGG orthologs, so not all of it need apply to this organism.
Class: Metabolism > Metabolism of other amino acids

Reactions
  2-Aminoethylphosphonate => CMP-2-aminoethylphosphonate. CTP + 2-Aminoethylphosphonate <=> Diphosphate + CMP-2-aminoethylphosphonate (R04247, EC 2.7.7.14). Catalysed by ethanolamine-phosphate cytidylyltransferase: DI49_1972.
  N-Trimethyl-2-aminoethylphosphonate => CMP-N-trimethyl-2-aminoethylphosphonate. CTP + N-Trimethyl-2-aminoethylphosphonate <=> Diphosphate + CMP-N-trimethyl-2-aminoethylphosphonate (R02590, EC 2.7.7.15). Catalysed by choline-phosphate cytidylyltransferase: DI49_2169.
  CMP-N-trimethyl-2-aminoethylphosphonate => Diacylglyceryl-N-trimethyl-2-aminoethylphosphonate. CMP-N-trimethyl-2-aminoethylphosphonate + 1,2-Diacyl-sn-glycerol <=> CMP + Diacylglyceryl-N-trimethyl-2-aminoethylphosphonate (R04922, EC 2.7.8.2). Catalysed by diacylglycerol cholinephosphotransferase: DI49_4606.
